Sphingolipid metabolism - Cobetia sp. AM6
KEGG pathway cobe00600
Organism: Cobetia sp. AM6 (Prokaryotes > Bacteria > other Gammaproteobacteria > Cobetia)
The steps and any description are KEGG's general ones. This genome's genes are matched to them by orthology.
Class: Metabolism > Lipid metabolism

[Reactions]
Digalactosylceramide => Galactosylceramide. Digalactosylceramide + H2O <=> Galactosylceramide + D-Galactose (R04019, EC 3.2.1.22). Catalysed by alpha-galactosidase: CLAM6_17730.
alpha-D-Galactosyl-(1->4)-beta-D-galactosyl-(1->4)-beta-D-glucosyl-(1<->1)-ceramide => Lactosylceramide. alpha-D-Galactosyl-(1->4)-beta-D-galactosyl-(1->4)-beta-D-glucosyl-(1<->1)-ceramide + H2O <=> D-Galactose + Lactosylceramide (R03618, EC 3.2.1.22). Catalysed by alpha-galactosidase: CLAM6_17730.
